Cationic antimicrobial peptide (CAMP) resistance - Fenollaria massiliensis
KEGG pathway fms01503
Organism: Fenollaria massiliensis (Prokaryotes > Bacteria > Clostridia > Fenollaria)
Projected from a reference pathway through KEGG orthologs, so not all of it need apply to this organism.
Only part of this genome's gene assignments is listed here.
Class: Human Diseases > Drug resistance: antimicrobial

Cationic antimicrobial peptides (CAMPs) play an important role in host defense against microbial infection and are key components of the innate immune response. These are found among all classes of life ranging from prokaryotes to humans. In addition to the natural peptides, thousands of synthetic variants have been produced. CAMPs weaken the integrity of the bacterial inner and outer membranes and subsequently kill bacterial cells. On the other hand, bacteria have developed a number of mechanisms against CAMPs. These resistance mechanisms include decreased affinity to CAMPs by substitution of anionic cell surface constituents with cationic molecules; biosynthesis and crosslinking of cell envelope components; external trapping mechanisms that bind or neutralize the CAMPs by direct secretion of proteins, or the release of CAMPs binding molecules from the host cell surface; membrane efflux pumps; and production of peptidases.

## Genes
- M1R53_05190: N-acetylmuramoyl-L-alanine amidase family protein [K01448; EC 3.5.1.28]
